# Chromatin organisation > nucleosome remodeling > ISWI chromatin remodeling complexes > shared ATPase component (CHR11/CHR17)

Organism: Cardamine hirsuta
Source: MapMan bin assignment (PLAZA 5.0)

Genes assigned to this bin (2):
- CARHR080930
- CARHR194400

Identifier: 12.4.2.1
Parent bin: Chromatin organisation > nucleosome remodeling > ISWI chromatin remodeling complexes
